L-leucine biosynthesis in Gluconacetobacter diazotrophicus PA1 5

Class: Amino-acid biosynthesis. Proteins placed by automatic annotation (unreviewed entries).

Sub-pathway: L-leucine from 3-methyl-2-oxobutanoate
Step 1 of 4: 2-isopropylmalate synthase (EC 2.3.3.13). Genes: leuA (GDI2339, A9HMA2)
  3-methyl-2-oxobutanoate + acetyl-CoA + H2O = (2S)-2-isopropylmalate + CoA + H(+) [RHEA:21524]
Step 2 of 4: 3-isopropylmalate dehydratase (EC 4.2.1.33). Genes: leuC (GDI3087, A9HS56)
  (2R,3S)-3-isopropylmalate = (2S)-2-isopropylmalate [RHEA:32287]
Step 3 of 4: 3-isopropylmalate dehydrogenase (EC 1.1.1.85). Genes: leuB (GDI3085, A9HS52)
  (2R,3S)-3-isopropylmalate + NAD(+) = 4-methyl-2-oxopentanoate + CO2 + NADH [RHEA:32271]
Step 4 of 4: branched-chain-amino-acid transaminase (EC 2.6.1.42). Genes: ilvE (GDI2479, A9HNB7)
  L-isoleucine + 2-oxoglutarate = (S)-3-methyl-2-oxopentanoate + L-glutamate [RHEA:24801]
  L-valine + 2-oxoglutarate = 3-methyl-2-oxobutanoate + L-glutamate [RHEA:24813]
  L-leucine + 2-oxoglutarate = 4-methyl-2-oxopentanoate + L-glutamate [RHEA:18321]
